Pathway: Histidine metabolism - Archaeoglobus profundus
KEGG pathway apo00340
Organism: Archaeoglobus profundus (Prokaryotes > Archaea > Methanobacteriota > Archaeoglobus)
Derived from the reference map by orthology, which does not show that the pathway is active here.
Class: Metabolism > Amino acid metabolism

Histidine biosynthesis, PRPP => histidine (module M00026, partly present)
1. 5-Phospho-alpha-D-ribose 1-diphosphate <=> 1-(5-Phospho-D-ribosyl)-ATP. 1-(5-Phospho-D-ribosyl)-ATP + Diphosphate <=> ATP + 5-Phospho-alpha-D-ribose 1-diphosphate (R01071, EC 2.4.2.17). Catalysed by ATP phosphoribosyltransferase: Arcpr_1042.
2. 1-(5-Phospho-D-ribosyl)-ATP => Phosphoribosyl-AMP. 1-(5-Phospho-D-ribosyl)-ATP + H2O <=> Phosphoribosyl-AMP + Diphosphate (R04035, EC 3.6.1.31). Catalysed by phosphoribosyl-ATP pyrophosphohydrolase: Arcpr_1297.
3. Phosphoribosyl-AMP => 5-(5-Phospho-D-ribosylaminoformimino)-1-(5-phosphoribosyl)-imidazole-4-carboxamide. Reaction R04037. No gene is listed for this step.
4. 5-(5-Phospho-D-ribosylaminoformimino)-1-(5-phosphoribosyl)-imidazole-4-carboxamide <=> N-(5'-Phospho-D-1'-ribulosylformimino)-5-amino-1-(5''-phospho-D-ribosyl)-4-imidazolecarboxamide (R04640, EC 5.3.1.16). Catalysed by phosphoribosylformimino-5-aminoimidazole carboxamide ribotide isomerase: Arcpr_0411.
5. N-(5'-Phospho-D-1'-ribulosylformimino)-5-amino-1-(5''-phospho-D-ribosyl)-4-imidazolecarboxamide => D-erythro-1-(Imidazol-4-yl)glycerol 3-phosphate. N-(5'-Phospho-D-1'-ribulosylformimino)-5-amino-1-(5''-phospho-D-ribosyl)-4-imidazolecarboxamide + L-Glutamine <=> D-erythro-1-(Imidazol-4-yl)glycerol 3-phosphate + 1-(5'-Phosphoribosyl)-5-amino-4-imidazolecarboxamide + L-Glutamate (R04558, EC 4.3.2.10). Catalysed by imidazole glycerol-phosphate synthase subunit HisF: Arcpr_0020; imidazole glycerol-phosphate synthase subunit HisH: Arcpr_0824.
6. D-erythro-1-(Imidazol-4-yl)glycerol 3-phosphate => 3-(Imidazol-4-yl)-2-oxopropyl phosphate. D-erythro-1-(Imidazol-4-yl)glycerol 3-phosphate <=> 3-(Imidazol-4-yl)-2-oxopropyl phosphate + H2O (R03457, EC 4.2.1.19). Catalysed by imidazoleglycerol-phosphate dehydratase: Arcpr_0410.
7. 3-(Imidazol-4-yl)-2-oxopropyl phosphate <=> L-Histidinol phosphate. L-Histidinol phosphate + 2-Oxoglutarate <=> 3-(Imidazol-4-yl)-2-oxopropyl phosphate + L-Glutamate (R03243, EC 2.6.1.9). Catalysed by histidinol-phosphate aminotransferase: Arcpr_0651, Arcpr_1244.
8. L-Histidinol phosphate => L-Histidinol. Reaction R03013. No gene is listed for this step.
9. L-Histidinol => L-Histidinal. L-Histidinol + NAD+ <=> L-Histidinal + NADH + H+ (R03012, EC 1.1.1.23). Catalysed by histidinol dehydrogenase: Arcpr_0997.
10. L-Histidinal => L-Histidine. L-Histidinal + H2O + NAD+ <=> L-Histidine + NADH + H+ (R01163, EC 1.1.1.23). Catalysed by histidinol dehydrogenase: Arcpr_0997.
